Lipoate biosynthesis in Bacterioplanes sanyensis NV9

Genome GCF_002237535.1 (Gammaproteobacteria); 2 of 3 orthologous groups present.

- LipA, Lipoate synthase (COG0320; EC 2.8.1.8): CHH28_RS00770 (WP_094061929.1, 342 aa)
- LipB, Lipoate-protein ligase B (COG0321; EC 2.3.1.181): CHH28_RS19480 (WP_094061879.1, 206 aa)
Not found in this genome: LplA (COG0095)
